Pathway: Alanine, aspartate and glutamate metabolism - Delftia sp. Cs1-4
KEGG pathway del00250
Organism: Delftia sp. Cs1-4 (Prokaryotes > Bacteria > Betaproteobacteria > Delftia)
The steps and any description are KEGG's general ones. This genome's genes are matched to them by orthology.
Class: Metabolism > Amino acid metabolism

[GABA (gamma-Aminobutyrate) shunt (module M00027, partly present)]
(1) L-Glutamate => 4-Aminobutanoate. Reaction R00261. No gene is listed for this step.
(2) 4-Aminobutanoate <=> Succinate semialdehyde. 4-Aminobutanoate + 2-Oxoglutarate <=> Succinate semialdehyde + L-Glutamate (R01648, EC 2.6.1.19). Catalysed by 4-aminobutyrate aminotransferase: DelCs14_1566; 4-aminobutyrate aminotransferase / (S)-3-amino-2-methylpropionate transaminase / 5-aminovalerate transaminase: DelCs14_0139.
(3) Succinate semialdehyde => Succinate. Succinate semialdehyde + NAD+ + H2O <=> Succinate + NADH + H+ (R00713, EC 1.2.1.16). Catalysed by succinate-semialdehyde dehydrogenase / glutarate-semialdehyde dehydrogenase: DelCs14_0102, DelCs14_0884, DelCs14_1565, DelCs14_4311. Alternatively: Succinate semialdehyde + NADP+ + H2O <=> Succinate + NADPH + H+ (R00714, EC 1.2.1.16, 1.2.1.79). Catalysed by succinate-semialdehyde dehydrogenase / glutarate-semialdehyde dehydrogenase: DelCs14_0102, DelCs14_0884, DelCs14_1565, DelCs14_4311.

[Further reactions]
* L-Glutamate <=> Ammonia + 2-Oxoglutarate. L-Glutamate + NAD+ + H2O <=> 2-Oxoglutarate + Ammonia + NADH + H+ (R00243, EC 1.4.1.3). Catalysed by glutamate dehydrogenase (NAD(P)+): DelCs14_0212.
* L-Glutamate <=> Ammonia + 2-Oxoglutarate. L-Glutamate + NADP+ + H2O <=> 2-Oxoglutarate + Ammonia + NADPH + H+ (R00248, EC 1.4.1.13, 1.4.1.3, 1.4.1.4). Catalysed by glutamate dehydrogenase (NAD(P)+): DelCs14_0212; glutamate dehydrogenase (NADP+): DelCs14_1472; glutamate synthase (NADPH) large chain: DelCs14_1056; glutamate synthase (NADPH) small chain: DelCs14_1057.
* L-Glutamine + 2-Oxoglutarate => L-Glutamate. 2 L-Glutamate + NADP+ <=> L-Glutamine + 2-Oxoglutarate + NADPH + H+ (R00114, EC 1.4.1.13). Catalysed by glutamate synthase (NADPH) large chain: DelCs14_1056; glutamate synthase (NADPH) small chain: DelCs14_1057.
* L-Glutamate => L-Glutamine. ATP + L-Glutamate + Ammonia <=> ADP + Orthophosphate + L-Glutamine (R00253, EC 6.3.1.2). Catalysed by glutamine synthetase: DelCs14_1613.
* L-Glutamine => Ammonia + L-Glutamate. L-Glutamine + H2O <=> L-Glutamate + Ammonia (R00256, EC 3.5.1.38, 6.3.5.5). Catalysed by carbamoyl-phosphate synthase large subunit: DelCs14_1920; carbamoyl-phosphate synthase small subunit: DelCs14_1919; glutamin-(asparagin-)ase: DelCs14_0508.
* L-Glutamine => Carbamoyl phosphate. 2 ATP + L-Glutamine + HCO3- + H2O <=> 2 ADP + Orthophosphate + L-Glutamate + Carbamoyl phosphate (R00575, EC 6.3.5.5). Catalysed by carbamoyl-phosphate synthase large subunit: DelCs14_1920; carbamoyl-phosphate synthase small subunit: DelCs14_1919.
* L-Glutamine => D-Glucosamine 6-phosphate. L-Glutamine + D-Fructose 6-phosphate <=> L-Glutamate + D-Glucosamine 6-phosphate (R00768, EC 2.6.1.16). Catalysed by glutamine---fructose-6-phosphate transaminase (isomerizing): DelCs14_0697.
* L-Glutamine => 5-Phosphoribosylamine. 5-Phosphoribosylamine + Diphosphate + L-Glutamate <=> L-Glutamine + 5-Phospho-alpha-D-ribose 1-diphosphate + H2O (R01072, EC 2.4.2.14). Catalysed by amidophosphoribosyltransferase: DelCs14_2085.
* (S)-1-Pyrroline-5-carboxylate <=> L-Glutamate. (S)-1-Pyrroline-5-carboxylate + NAD+ + 2 H2O <=> L-Glutamate + NADH + H+ (R00707, EC 1.2.1.88). Catalysed by RHH-type transcriptional regulator, proline utilization regulon repressor / proline dehydrogenase / delta 1-pyrroline-5-carboxylate dehydrogenase: DelCs14_0653.
* (S)-1-Pyrroline-5-carboxylate <=> L-Glutamate. (S)-1-Pyrroline-5-carboxylate + NADP+ + 2 H2O <=> L-Glutamate + NADPH + H+ (R00708, EC 1.2.1.88). Catalysed by RHH-type transcriptional regulator, proline utilization regulon repressor / proline dehydrogenase / delta 1-pyrroline-5-carboxylate dehydrogenase: DelCs14_0653.
* L-Alanine <=> Pyruvate. L-Alanine + 2-Oxoglutarate <=> Pyruvate + L-Glutamate (R00258, EC 2.6.1.2). Catalysed by alanine-synthesizing transaminase: DelCs14_1395.
* L-Alanine => Pyruvate. L-Alanine + Glyoxylate <=> Pyruvate + Glycine (R00369, EC 2.6.1.44). Catalysed by alanine-glyoxylate transaminase / serine-glyoxylate transaminase / serine-pyruvate transaminase: DelCs14_3665.
* L-Aspartate <=> Oxaloacetate. L-Aspartate + 2-Oxoglutarate <=> Oxaloacetate + L-Glutamate (R00355, EC 2.6.1.1). Catalysed by aspartate aminotransferase: DelCs14_0830.
* L-Aspartate => Oxaloacetate. L-Aspartate + H2O + Oxygen <=> Oxaloacetate + Ammonia + Hydrogen peroxide (R00357, EC 1.4.3.16). Catalysed by L-aspartate oxidase: DelCs14_4538.
* L-Aspartate => L-Alanine. L-Aspartate <=> L-Alanine + CO2 (R00397, EC 4.1.1.12). Catalysed by aspartate 4-decarboxylase: DelCs14_2898.
* L-Asparagine => L-Aspartate. L-Asparagine + H2O <=> L-Aspartate + Ammonia (R00485, EC 3.5.1.1, 3.5.1.38). Catalysed by L-asparaginase: DelCs14_3235, DelCs14_5637; glutamin-(asparagin-)ase: DelCs14_0508; L-asparaginase / beta-aspartyl-peptidase: DelCs14_3195.
* L-Aspartate => Fumarate. L-Aspartate <=> Fumarate + Ammonia (R00490, EC 4.3.1.1). Catalysed by aspartate ammonia-lyase: DelCs14_3691.
* L-Aspartate <=> D-Aspartate (R00491, EC 5.1.1.13). Catalysed by aspartate racemase: DelCs14_0072.
* L-Aspartate => N6-(1,2-Dicarboxyethyl)-AMP. GTP + IMP + L-Aspartate <=> GDP + Orthophosphate + N6-(1,2-Dicarboxyethyl)-AMP (R01135, EC 6.3.4.4). Catalysed by adenylosuccinate synthase: DelCs14_1606, DelCs14_4113.
* N6-(1,2-Dicarboxyethyl)-AMP => Fumarate. N6-(1,2-Dicarboxyethyl)-AMP <=> Fumarate + AMP (R01083, EC 4.3.2.2). Catalysed by adenylosuccinate lyase: DelCs14_5679.
* L-Aspartate => N-Carbamoyl-L-aspartate. Carbamoyl phosphate + L-Aspartate <=> Orthophosphate + N-Carbamoyl-L-aspartate (R01397, EC 2.1.3.2). Catalysed by aspartate carbamoyltransferase catalytic subunit: DelCs14_4953.
* L-Aspartate => N-(L-Arginino)succinate. ATP + L-Citrulline + L-Aspartate <=> AMP + Diphosphate + N-(L-Arginino)succinate (R01954, EC 6.3.4.5). Catalysed by argininosuccinate synthase: DelCs14_2078.
* N-(L-Arginino)succinate => Fumarate. N-(L-Arginino)succinate <=> Fumarate + L-Arginine (R01086, EC 4.3.2.1). Catalysed by argininosuccinate lyase: DelCs14_1296.

[Compounds on the reference map, across all species]
Ammonia; Pyruvate; L-Glutamate; 2-Oxoglutarate; Oxaloacetate; L-Alanine; Succinate; L-Aspartate; L-Glutamine; Fumarate; L-Asparagine; Citrate; Carbamoyl phosphate; Succinate semialdehyde; 4-Aminobutanoate; D-Glucosamine 6-phosphate; D-Aspartate; N-Carbamoyl-L-aspartate; 2-Oxoglutaramate; N-Acetyl-L-aspartate; 2-Oxosuccinamate; 5-Phosphoribosylamine; N-(L-Arginino)succinate; N6-(1,2-Dicarboxyethyl)-AMP; (S)-1-Pyrroline-5-carboxylate; N-Acetylaspartylglutamate; beta-Citryl-L-glutamate; N-Acetylaspartylglutamylglutamate

[Related pathways]
* Glycolysis / Gluconeogenesis; Citrate cycle (TCA cycle); Arginine biosynthesis; Purine metabolism; Pyrimidine metabolism; Glycine, serine and threonine metabolism; Monobactam biosynthesis; Lysine biosynthesis; Arginine and proline metabolism; Histidine metabolism; beta-Alanine metabolism; Cyanoamino acid metabolism; D-Amino acid metabolism; Glutathione metabolism; Amino sugar and nucleotide sugar metabolism; Pyruvate metabolism; Glyoxylate and dicarboxylate metabolism; Butanoate metabolism; C5-Branched dibasic acid metabolism; Nicotinate and nicotinamide metabolism; Pantothenate and CoA biosynthesis; Porphyrin metabolism; Nitrogen metabolism
